Lysosome - Arcanobacterium buesumense
KEGG pathway arca04142
Organism: Arcanobacterium buesumense (Prokaryotes > Bacteria > Actinomycetota > Arcanobacterium)
The steps and any description are KEGG's general ones. This genome's genes are matched to them by orthology.
Class: Cellular Processes > Transport and catabolism

Genes:
* HC352_04610: DUF1211 domain-containing protein [K24915]
* HC352_00310: alpha-L-fucosidase [K01206; EC 3.2.1.51]
* HC352_00755: family 20 glycosylhydrolase [K12373; EC 3.2.1.52]
* HC352_08555: hypothetical protein [K01186; EC 3.2.1.18]
